Fructose and mannose metabolism - Hymenobacter latericius
KEGG pathway hyq00051
Organism: Hymenobacter latericius (Prokaryotes > Bacteria > Bacteroidota > Hymenobacter)
The steps and any description are KEGG's general ones. This genome's genes are matched to them by orthology.
Only part of this genome's gene assignments is listed here.
Class: Metabolism > Carbohydrate metabolism

Reactions:
- D-Mannose 6-phosphate <=> D-Mannose 1-phosphate (R01818, EC 5.4.2.8). Catalysed by phosphomannomutase: glmM (OIS50_16885).
- GDP-mannose => GDP-4-dehydro-6-deoxy-D-mannose. GDP-mannose <=> GDP-4-dehydro-6-deoxy-D-mannose + H2O (R00888, EC 4.2.1.47). Catalysed by GDPmannose 4,6-dehydratase: gmd (OIS50_08365).
- D-Fructose 6-phosphate => D-Fructose 1,6-bisphosphate. ATP + D-Fructose 6-phosphate <=> ADP + D-Fructose 1,6-bisphosphate (R00756, EC 2.7.1.11). Catalysed by 6-phosphofructokinase 1: pfkA (OIS50_03060).
- D-Fructose 1,6-bisphosphate => D-Fructose 6-phosphate. D-Fructose 1,6-bisphosphate + H2O <=> D-Fructose 6-phosphate + Orthophosphate (R00762, EC 3.1.3.11). Catalysed by fructose-1,6-bisphosphatase I: OIS50_05320, fbp (OIS50_06555).
- D-Fructose 1,6-bisphosphate <=> D-Glyceraldehyde 3-phosphate. D-Fructose 1,6-bisphosphate <=> Glycerone phosphate + D-Glyceraldehyde 3-phosphate (R01068, EC 4.1.2.13). Catalysed by fructose-bisphosphate aldolase, class II: fbaA (OIS50_10475); fructose-bisphosphate aldolase, class I: OIS50_18830.
- D-Glyceraldehyde 3-phosphate <=> Glycerone phosphate (R01015, EC 5.3.1.1). Catalysed by triosephosphate isomerase (TIM): tpiA (OIS50_17205).
- D-Fructose 1-phosphate <=> Glycerone phosphate + D-Glyceraldehyde (R02568, EC 4.1.2.13). Catalysed by fructose-bisphosphate aldolase, class II: fbaA; fructose-bisphosphate aldolase, class I: OIS50_18830.
- D-Allose 6-phosphate <=> D-Allulose 6-phosphate (R09030, EC 5.3.1.6). Catalysed by ribose 5-phosphate isomerase B: rpiB (OIS50_14915).
